L-arginine biosynthesis in Lachnospira multipara

Class: Amino-acid biosynthesis. Proteins placed by automatic annotation (unreviewed entries).

Sub-pathway: N(2)-acetyl-L-ornithine from L-glutamate
Step 1 of 4: amino-acid N-acetyltransferase (EC 2.3.1.1); glutamate N-acetyltransferase (EC 2.3.1.35). Genes: argJ (SAMN05216537_11138, A0A1H5VGR8)
  L-glutamate + acetyl-CoA = N-acetyl-L-glutamate + CoA + H(+) [RHEA:24292]
  N(2)-acetyl-L-ornithine + L-glutamate = N-acetyl-L-glutamate + L-ornithine [RHEA:15349]
Step 2 of 4: acetylglutamate kinase (EC 2.7.2.8). Genes: argB (SAMN05216537_11139, A0A1H5VGU8)
  N-acetyl-L-glutamate + ATP = N-acetyl-L-glutamyl 5-phosphate + ADP [RHEA:14629]
Step 3 of 4: N-acetyl-gamma-glutamyl-phosphate reductase (EC 1.2.1.38). Genes: argC (SAMN05216537_11137, A0A1H5VGK7)
  N-acetyl-L-glutamate 5-semialdehyde + phosphate + NADP(+) = N-acetyl-L-glutamyl 5-phosphate + NADPH + H(+) [RHEA:21588]
Step 4 of 4: acetylornithine transaminase (EC 2.6.1.11). Genes: argD (SAMN05216537_11140, A0A1H5VGX8)
  N(2)-acetyl-L-ornithine + 2-oxoglutarate = N-acetyl-L-glutamate 5-semialdehyde + L-glutamate [RHEA:18049]

Sub-pathway: carbamoyl phosphate from bicarbonate
Step 1 of 1: carbamoyl-phosphate synthase (glutamine-hydrolyzing) (EC 6.3.5.5). Genes: carA (SAMN05216537_1276, A0A1H5XD07)
  hydrogencarbonate + L-glutamine + 2 ATP + H2O = carbamoyl phosphate + L-glutamate + 2 ADP + phosphate + 2 H(+) [RHEA:18633]
  L-glutamine + H2O = L-glutamate + NH4(+) [RHEA:15889]
Step 1 of 1: carbamoyl-phosphate synthase (glutamine-hydrolyzing) (EC 6.3.5.5); carbamoyl-phosphate synthase (ammonia) (EC 6.3.4.16). Genes: carB (SAMN05216537_1275, A0A1H5XDV9)
  hydrogencarbonate + L-glutamine + 2 ATP + H2O = carbamoyl phosphate + L-glutamate + 2 ADP + phosphate + 2 H(+) [RHEA:18633]
  hydrogencarbonate + NH4(+) + 2 ATP = carbamoyl phosphate + 2 ADP + phosphate + 2 H(+) [RHEA:18029]

Sub-pathway: L-arginine from L-ornithine and carbamoyl phosphate
Step 2 of 3: argininosuccinate synthase (EC 6.3.4.5). Genes: argG (SAMN05216537_11136, A0A1H5VHE1)
  L-citrulline + L-aspartate + ATP = 2-(N(omega)-L-arginino)succinate + AMP + diphosphate + H(+) [RHEA:10932]

Not placed at a step:
Other members. Genes: argR (SAMN05216537_101184, A0A1H5RN68)
